# Lipid metabolism > fatty acid biosynthesis > endoplasmic reticulum-localized fatty acid elongase (FAE) system > very long chain fatty acid elongation > catalytic protein (CER2)

Organism: Hordeum vulgare
Source: MapMan bin assignment (PLAZA 5.0)

Genes assigned to this bin (1):
- Horvu_MOREX_2H01G610800

Identifier: 5.1.6.2.1
Parent bin: Lipid metabolism > fatty acid biosynthesis > endoplasmic reticulum-localized fatty acid elongase (FAE) system > very long chain fatty acid elongation
